Sucrose biosynthesis in Camellia sinensis

Class: Glycan biosynthesis. Proteins placed by automatic annotation (unreviewed entries).

Sub-pathway: sucrose from D-fructose 6-phosphate and UDP-alpha-D-glucose
Step 1 of 2: sucrose-phosphate synthase (EC 2.4.1.14). Genes: L0GB87, SPS1 (W0D8L0), HYC85_022631 (A0A7J7GCC1), HYC85_019557 (A0A7J7GNU5), HYC85_019778 (A0A7J7GRL6)
  beta-D-fructose 6-phosphate + UDP-alpha-D-glucose = sucrose 6(F)-phosphate + UDP + H(+) [RHEA:22172]
Step 2 of 2: sucrose-phosphate phosphatase (EC 3.1.3.24). Genes: HYC85_025369 (A0A7J7GAU3)
  sucrose 6(F)-phosphate + H2O = sucrose + phosphate [RHEA:19289]
